A KEGG organism pathway
Organism: Cryptococcus neoformans var. grubii H99 (Eukaryotes > Fungi > Basidiomycetes > Tremellomycetes)
Projected from a reference pathway through KEGG orthologs, so not all of it need apply to this organism.
Only part of this genome's gene assignments is listed here.

[Reactions]
* 2-Oxo-3-hydroxy-4-phosphobutanoate <=> O-Phospho-4-hydroxy-L-threonine. O-Phospho-4-hydroxy-L-threonine + 2-Oxoglutarate <=> 2-Oxo-3-hydroxy-4-phosphobutanoate + L-Glutamate (R05085, EC 2.6.1.52). Catalysed by phosphoserine aminotransferase: CNAG_05398.
* O-Phospho-4-hydroxy-L-threonine => 4-Hydroxy-L-threonine. O-Phospho-4-hydroxy-L-threonine + H2O <=> 4-Hydroxy-L-threonine + Orthophosphate (R05086, EC 4.2.3.1). Catalysed by threonine synthase: CNAG_03612.
* Pyridoxal phosphate => Pyridoxal. Pyridoxal phosphate + H2O <=> Pyridoxal + Orthophosphate (R00173, EC 3.1.3.74). Catalysed by pyridoxal phosphate phosphatase PHOSPHO2: CNAG_04236.
* Pyridoxine phosphate => Pyridoxine. Pyridoxine + Orthophosphate <=> Pyridoxine phosphate + H2O (R01911, EC 3.1.3.74). Catalysed by pyridoxal phosphate phosphatase PHOSPHO2: CNAG_04236.
* Pyridoxamine phosphate => Pyridoxamine. Pyridoxamine + Orthophosphate <=> Pyridoxamine phosphate + H2O (R02494, EC 3.1.3.74). Catalysed by pyridoxal phosphate phosphatase PHOSPHO2: CNAG_04236.

The pathway described above: Vitamin B6 metabolism - Cryptococcus neoformans var. grubii H99
KEGG pathway cng00750
Class: Metabolism > Metabolism of cofactors and vitamins
